Peptidoglycan biosynthesis in unclassified Candidatus Gastranaerophilales (metagenomic species pangenome msp_0915c)
Subsystem of Gut microbiome atlas model msp_0915c, a genome-scale metabolic model of unclassified Candidatus Gastranaerophilales (metagenomic species pangenome msp_0915c). It holds 9 reactions.
The model file names no subsystems; reactions are grouped by the subsystem or pathway that their identifiers have in BiGG, VMH, KEGG or MetaCyc, so a group may be only a fragment of its pathway.

- ATP + Ala-Ala + UDP-N-acetylmuramoyl-L-alanyl-D-glutamyl-L-lysine → ADP + Phosphate + H+ + UDP-N-acetylmuramoyl-L-alanyl-D-glutamyl-L-lysyl-D-alanyl-D-alanine in the cytosol. UDP-N-acetylmuramoyl-L-alanyl-D-glutamyl-L-lysine:alanyl-D-alanine (EC 6.3.2.10), no gene assigned.
- ATP + Ala-Ala + UDP-N-acetylmuramoyl-L-alanyl-gamma-D-glutamyl-L-lysine → ADP + Phosphate + H+ + UDPMurAc(oyl-L-Ala-D-gamma-Glu-L-Lys-D-Ala-D-Ala) in the cytosol. UDP-N-acetylmuramoyl-L-alanyl-D-glutamyl-L-lysine:alanyl-D-alanine (EC 6.3.2.10), no gene assigned.
- Undecaprenylphosphate + UDPMurAc(oyl-L-Ala-D-gamma-Glu-L-Lys-D-Ala-D-Ala) ⇌ UMP + MurAc(oyl-L-Ala-D-gamma-Glu-L-Lys-D-Ala-D-Ala)-diphospho- undecaprenol in the cytosol. UDPMurAc(oyl-L-Ala-D-gamma-Glu-L-Lys-D-Ala-D-Ala):undecaprenyl- (EC 2.7.8.13), no gene assigned.
- Undecaprenylphosphate + UDP-N-acetylmuramoyl-L-alanyl-D-glutamyl-6-carboxy-L-lysyl-D-alanyl- D-alanine ⇌ UMP + Undecaprenyl-diphospho-N-acetylmuramoyl-L-alanyl-D-glutamyl-meso-2-6-diaminopimeloyl-D-alanyl-D-alanine in the cytosol. UDPMurAc(oyl-L-Ala-D-gamma-Glu-L-Lys-D-Ala-D-Ala):undecaprenyl- (EC 2.7.8.13), no gene assigned.
- UDP-N-acetylglucosamine + Undecaprenyl-diphospho-N-acetylmuramoyl-L-alanyl-D-glutamyl-meso-2-6-diaminopimeloyl-D-alanyl-D-alanine ⇌ UDP + Undecaprenyl-diphospho-N-acetylmuramoyl--N-acetylglucosamine-L-ala-D-glu-meso-2-6-diaminopimeloyl-D-ala-D-ala in the cytosol. UDP-N-acetylglucosamine-N-acetylmuramyl-(pentapeptide)pyrophosphoryl-undecaprenol N-acetylglucosamine transferase (EC 2.4.1.227), no gene assigned.
- UDP-N-acetylglucosamine + MurAc(oyl-L-Ala-D-gamma-Glu-L-Lys-D-Ala-D-Ala)-diphospho- undecaprenol ⇌ UDP + Undecaprenyl-diphospho-N-acetylmuramoyl-(N-acetylglucosamine)-L-alanyl-gamma-D-glutamyl-L-lysyl-D-alanyl-D-alanine in the cytosol. UDP-N-acetylglucosamine-N-acetylmuramyl-(pentapeptide)pyrophosphoryl-undecaprenol N-acetylglucosamine transferase (EC 2.4.1.227), no gene assigned.
- ATP + NH3 + Undecaprenyl-diphospho-N-acetylmuramoyl-(N-acetylglucosamine)-L-alanyl-gamma-D-glutamyl-L-lysyl-D-alanyl-D-alanine → ADP + Phosphate + H+ + Undecaprenyl-diphospho-N-acetylmuramoyl-(N-acetylglucosamine)-L-alanyl-D-isoglutaminyl-L-lysyl-D-alanyl-D-alanine in the cytosol. Undecaprenyl-diphospho-N-acetylmuramoyl-(N-acetylglucosamine)- (EC 6.3.1.2), no gene assigned.
- ATP + Undecaprenol → ADP + Undecaprenylphosphate in the cytosol. ATP:undecaprenol phosphotransferase (EC 2.7.1.66), no gene assigned.
- H2O + Bactoprenyl diphosphate → Phosphate + H+ + Undecaprenylphosphate in the cytosol. Undecaprenyl-diphosphate phosphohydrolase (EC 3.6.1.27), no gene assigned.